Glycolysis in Flavobacterium terrigena

Class: Carbohydrate degradation. Proteins placed by automatic annotation (unreviewed entries).

Sub-pathway: D-glyceraldehyde 3-phosphate and glycerone phosphate from D-glucose
Step 2 of 4: glucose-6-phosphate isomerase (EC 5.3.1.9). Genes: pgi (SAMN05660918_1697, A0A1H6TXR3)
  alpha-D-glucose 6-phosphate = beta-D-fructose 6-phosphate [RHEA:11816]
Step 3 of 4: 6-phosphofructokinase (EC 2.7.1.11). Genes: pfkA (SAMN05660918_2351, A0A1H6WAI6)
  beta-D-fructose 6-phosphate + ATP = beta-D-fructose 1,6-bisphosphate + ADP + H(+) [RHEA:16109]
Step 4 of 4: fructose-bisphosphate aldolase (EC 4.1.2.13). Genes: SAMN05660918_1330 (A0A1H6SQG2)
  beta-D-fructose 1,6-bisphosphate = D-glyceraldehyde 3-phosphate + dihydroxyacetone phosphate [RHEA:14729]

Sub-pathway: D-glyceraldehyde 3-phosphate from glycerone phosphate
Step 1 of 1: triose-phosphate isomerase (EC 5.3.1.1). Genes: tpiA (SAMN05660918_1838, A0A1H6UN09)
  D-glyceraldehyde 3-phosphate = dihydroxyacetone phosphate [RHEA:18585]

Sub-pathway: pyruvate from D-glyceraldehyde 3-phosphate
Step 2 of 5: phosphoglycerate kinase (EC 2.7.2.3). Genes: pgk (SAMN05660918_1587, A0A1H6TC61)
  (2R)-3-phosphoglycerate + ATP = (2R)-3-phospho-glyceroyl phosphate + ADP [RHEA:14801]
Step 3 of 5: phosphoglycerate mutase (2,3-diphosphoglycerate-dependent) (EC 5.4.2.11); phosphoglycerate mutase (2,3-diphosphoglycerate-independent) (EC 5.4.2.12). Genes: gpmI (SAMN05660918_2643, A0A1H6WXJ9)
  (2R)-2-phosphoglycerate = (2R)-3-phosphoglycerate [RHEA:15901]
Step 4 of 5: phosphopyruvate hydratase (EC 4.2.1.11). Genes: eno (SAMN05660918_2544, A0A1H6WL18)
  (2R)-2-phosphoglycerate = phosphoenolpyruvate + H2O [RHEA:10164]
Step 5 of 5: pyruvate kinase (EC 2.7.1.40). Genes: SAMN05660918_1719 (A0A1H6U1S7)
  pyruvate + ATP = phosphoenolpyruvate + ADP + H(+) [RHEA:18157]
